Organism: Allium sativum
Source: MapMan bin assignment (PLAZA 5.0)

Genes assigned to this bin (10):
Asa1G01442, Asa1G01447, Asa4G01698, Asa5G03043, Asa5G03047, Asa5G05276, Asa5G05279, Asa6G00087, Asa6G03100, Asa8G01681

MapMan bin: Solute transport > carrier-mediated transport > OPT family > oligopeptide transporter (OPT)
Identifier: 24.2.10.2
Parent bin: Solute transport > carrier-mediated transport > OPT family
